Regulon: C.cajan_08385 targets
Species: Cajanus cajan
Database: PlantRegMap
Method: promoter motif matches that lie in conserved elements or pass the FunTFBS conservation filter

Targets with a functional binding site (FunTFBS) (302):
C.cajan_05544, C.cajan_38539, C.cajan_16437, C.cajan_38336, C.cajan_12636, C.cajan_23174, C.cajan_41701, C.cajan_22899, C.cajan_41160, C.cajan_05598, C.cajan_22780, C.cajan_19993, C.cajan_19509, C.cajan_17887, C.cajan_17239, C.cajan_12042, C.cajan_07431, C.cajan_21024, C.cajan_21253, C.cajan_00548, C.cajan_06779, C.cajan_04781, C.cajan_02614, C.cajan_17953, C.cajan_46460,
C.cajan_28305, C.cajan_20867, C.cajan_03113, C.cajan_03668, C.cajan_26785, C.cajan_38043, C.cajan_25483, C.cajan_01771, C.cajan_37732, C.cajan_29341, C.cajan_09871, C.cajan_24735, C.cajan_18667, C.cajan_29146, C.cajan_29701, C.cajan_20262, C.cajan_17992, C.cajan_12886, C.cajan_13600, C.cajan_17063, C.cajan_27015, C.cajan_16389, C.cajan_39732, C.cajan_34554, C.cajan_24777,
C.cajan_30226, C.cajan_25764, C.cajan_20463, C.cajan_37938, C.cajan_31075, C.cajan_20029, C.cajan_23039, C.cajan_39719, C.cajan_22349, C.cajan_29395, C.cajan_30701, C.cajan_42963, C.cajan_01202, C.cajan_19968, C.cajan_10996, C.cajan_00305, C.cajan_06885, C.cajan_06584, C.cajan_18592, C.cajan_15719, C.cajan_19687, C.cajan_03178, C.cajan_13465, C.cajan_05786, C.cajan_14869,
C.cajan_08720, C.cajan_30021, C.cajan_08973, C.cajan_11460, C.cajan_04881, C.cajan_04428, C.cajan_05566, C.cajan_18595, C.cajan_14257, C.cajan_19585, C.cajan_42678, C.cajan_27329, C.cajan_32656, C.cajan_48222, C.cajan_14475, C.cajan_34688, C.cajan_22112, C.cajan_13055, C.cajan_34704, C.cajan_29273, C.cajan_31781, C.cajan_28511, C.cajan_28489, C.cajan_16619, C.cajan_28871,
C.cajan_07668, C.cajan_36280, C.cajan_24260, C.cajan_23938, C.cajan_28221, C.cajan_30782, C.cajan_09647, C.cajan_01365, C.cajan_20340, C.cajan_03781, C.cajan_26986, C.cajan_40047, C.cajan_23417, C.cajan_33198, C.cajan_01462, C.cajan_14036, C.cajan_06192, C.cajan_20607, C.cajan_25611, C.cajan_29864, C.cajan_04048, C.cajan_42748, C.cajan_31921, C.cajan_40843, C.cajan_05567,
C.cajan_08945, C.cajan_45642, C.cajan_20381, C.cajan_16546, C.cajan_30217, C.cajan_26828, C.cajan_21045, C.cajan_20001, C.cajan_22984, C.cajan_20590, C.cajan_05722, C.cajan_28386, C.cajan_21197, C.cajan_32118, C.cajan_12597, C.cajan_00075, C.cajan_07841, C.cajan_47514, C.cajan_27585, C.cajan_05681, C.cajan_26285, C.cajan_24611, C.cajan_39883, C.cajan_06364, C.cajan_21472,
C.cajan_22522, C.cajan_41189, C.cajan_24194, C.cajan_29201, C.cajan_00518, C.cajan_35523, C.cajan_12391, C.cajan_16238, C.cajan_34116, C.cajan_03857, C.cajan_01827, C.cajan_03641, C.cajan_38537, C.cajan_19865, C.cajan_29542, C.cajan_09454, C.cajan_24012, C.cajan_13103, C.cajan_35548, C.cajan_07734, C.cajan_10754, C.cajan_15067, C.cajan_27694, C.cajan_40019, C.cajan_20355,
C.cajan_10368, C.cajan_15678, C.cajan_12350, C.cajan_18190, C.cajan_25242, C.cajan_37460, C.cajan_38376, C.cajan_12790, C.cajan_11538, C.cajan_11958, C.cajan_17964, C.cajan_29264, C.cajan_07474, C.cajan_20097, C.cajan_07572, C.cajan_07824, C.cajan_09649, C.cajan_21223, C.cajan_25408, C.cajan_14934, C.cajan_24525, C.cajan_09952, C.cajan_46470, C.cajan_27995, C.cajan_06642,
C.cajan_25511, C.cajan_31367, C.cajan_45880, C.cajan_19386, C.cajan_08820, C.cajan_19065, C.cajan_20491, C.cajan_39111, C.cajan_44856, C.cajan_29005, C.cajan_18643, C.cajan_27588, C.cajan_04729, C.cajan_07611, C.cajan_06690, C.cajan_03506, C.cajan_01836, C.cajan_25406, C.cajan_16327, C.cajan_36575, C.cajan_37705, C.cajan_25132, C.cajan_04730, C.cajan_13177, C.cajan_01962,
C.cajan_31554, C.cajan_21710, C.cajan_19041, C.cajan_08889, C.cajan_08380, C.cajan_10367, C.cajan_30416, C.cajan_08508, C.cajan_19981, C.cajan_03597, C.cajan_06627, C.cajan_15267, C.cajan_26251, C.cajan_42064, C.cajan_27238, C.cajan_39557, C.cajan_33686, C.cajan_30157, C.cajan_18449, C.cajan_06310, C.cajan_05586, C.cajan_36377, C.cajan_32351, C.cajan_35201, C.cajan_08479,
C.cajan_20258, C.cajan_21357, C.cajan_42752, C.cajan_41171, C.cajan_08931, C.cajan_03499, C.cajan_35452, C.cajan_01354, C.cajan_08772, C.cajan_22402, C.cajan_23954, C.cajan_09465, C.cajan_24407, C.cajan_10434, C.cajan_29633, C.cajan_07458, C.cajan_06827, C.cajan_22412, C.cajan_22970, C.cajan_08353, C.cajan_06401, C.cajan_05624, C.cajan_39186, C.cajan_24742, C.cajan_21393,
C.cajan_04764, C.cajan_05775, C.cajan_23126, C.cajan_22729, C.cajan_35411, C.cajan_17664, C.cajan_39008, C.cajan_29993, C.cajan_01468, C.cajan_45968, C.cajan_16451, C.cajan_07758, C.cajan_40694, C.cajan_04292, C.cajan_24902, C.cajan_32969, C.cajan_37132, C.cajan_44289, C.cajan_09622, C.cajan_44560, C.cajan_30008, C.cajan_29270, C.cajan_25851, C.cajan_23930, C.cajan_41158,
C.cajan_25243, C.cajan_25634

Targets with a motif in a conserved element (1278):
C.cajan_00047, C.cajan_00051, C.cajan_00058, C.cajan_00100, C.cajan_00152, C.cajan_00228, C.cajan_00257, C.cajan_00278, C.cajan_00299, C.cajan_00314, C.cajan_00323, C.cajan_00427, C.cajan_00430, C.cajan_00455, C.cajan_00556, C.cajan_00558, C.cajan_00570, C.cajan_00611, C.cajan_00646, C.cajan_00649, C.cajan_00690, C.cajan_00694, C.cajan_00695, C.cajan_00733, C.cajan_00742,
C.cajan_00782, C.cajan_00799, C.cajan_00833, C.cajan_00878, C.cajan_00892, C.cajan_00895, C.cajan_00928, C.cajan_00960, C.cajan_00966, C.cajan_01004, C.cajan_01022, C.cajan_01027, C.cajan_01060, C.cajan_01177, C.cajan_01352, C.cajan_01372, C.cajan_01434, C.cajan_01451, C.cajan_01463, C.cajan_01485, C.cajan_01536, C.cajan_01565, C.cajan_01651, C.cajan_01656, C.cajan_01703,
C.cajan_01715, C.cajan_01719, C.cajan_01738, C.cajan_01760, C.cajan_01765, C.cajan_01770, C.cajan_01779, C.cajan_01787, C.cajan_01804, C.cajan_01841, C.cajan_01874, C.cajan_01991, C.cajan_02100, C.cajan_02101, C.cajan_02200, C.cajan_02240, C.cajan_02256, C.cajan_02305, C.cajan_02338, C.cajan_02431, C.cajan_02480, C.cajan_02497, C.cajan_02616, C.cajan_02623, C.cajan_02635,
C.cajan_02647, C.cajan_02661, C.cajan_02672, C.cajan_02678, C.cajan_02701, C.cajan_02702, C.cajan_02765, C.cajan_02868, C.cajan_02903, C.cajan_02919, C.cajan_02920, C.cajan_02926, C.cajan_02965, C.cajan_02974, C.cajan_03078, C.cajan_03105, C.cajan_03128, C.cajan_03148, C.cajan_03158, C.cajan_03179, C.cajan_03355, C.cajan_03359, C.cajan_03393, C.cajan_03401, C.cajan_03436,
C.cajan_03447, C.cajan_03474, C.cajan_03510, C.cajan_03521, C.cajan_03522, C.cajan_03586, C.cajan_03612, C.cajan_03655, C.cajan_03667, C.cajan_03705, C.cajan_03723, C.cajan_03752, C.cajan_03839, C.cajan_03901, C.cajan_03910, C.cajan_03931, C.cajan_03939, C.cajan_03957, C.cajan_03962, C.cajan_04007, C.cajan_04019, C.cajan_04066, C.cajan_04085, C.cajan_04100, C.cajan_04139,
C.cajan_04218, C.cajan_04220, C.cajan_04245, C.cajan_04270, C.cajan_04287, C.cajan_04315, C.cajan_04324, C.cajan_04334, C.cajan_04344, C.cajan_04349, C.cajan_04370, C.cajan_04376, C.cajan_04386, C.cajan_04395, C.cajan_04440, C.cajan_04464, C.cajan_04472, C.cajan_04477, C.cajan_04486, C.cajan_04501, C.cajan_04524, C.cajan_04682, C.cajan_04755, C.cajan_04811, C.cajan_04832,
C.cajan_04918, C.cajan_05006, C.cajan_05014, C.cajan_05071, C.cajan_05116, C.cajan_05225, C.cajan_05256, C.cajan_05258, C.cajan_05266, C.cajan_05330, C.cajan_05338, C.cajan_05340, C.cajan_05377, C.cajan_05380, C.cajan_05383, C.cajan_05465, C.cajan_05485, C.cajan_05541, C.cajan_05555, C.cajan_05617, C.cajan_05621, C.cajan_05637, C.cajan_05643, C.cajan_05680, C.cajan_05719,
C.cajan_05768, C.cajan_05787, C.cajan_05847, C.cajan_05875, C.cajan_05880, C.cajan_05892, C.cajan_05899, C.cajan_05905, C.cajan_05963, C.cajan_05964, C.cajan_05967, C.cajan_05994, C.cajan_06012, C.cajan_06015, C.cajan_06131, C.cajan_06134, C.cajan_06172, C.cajan_06187, C.cajan_06386, C.cajan_06464, C.cajan_06491, C.cajan_06498, C.cajan_06509, C.cajan_06568, C.cajan_06578,
C.cajan_06612, C.cajan_06643, C.cajan_06666, C.cajan_06671, C.cajan_06705, C.cajan_06713, C.cajan_06780, C.cajan_06786, C.cajan_06793, C.cajan_06803, C.cajan_06816, C.cajan_06853, C.cajan_06906, C.cajan_06930, C.cajan_06939, C.cajan_06953, C.cajan_06962, C.cajan_06965, C.cajan_06998, C.cajan_07011, C.cajan_07057, C.cajan_07072, C.cajan_07099, C.cajan_07192, C.cajan_07193,
C.cajan_07197, C.cajan_07210, C.cajan_07216, C.cajan_07221, C.cajan_07230, C.cajan_07287, C.cajan_07301, C.cajan_07307, C.cajan_07315, C.cajan_07387, C.cajan_07410, C.cajan_07419, C.cajan_07480, C.cajan_07511, C.cajan_07512, C.cajan_07534, C.cajan_07573, C.cajan_07586, C.cajan_07588, C.cajan_07605, C.cajan_07618, C.cajan_07623, C.cajan_07649, C.cajan_07781, C.cajan_07792,
C.cajan_07795, C.cajan_07809, C.cajan_07811, C.cajan_07820, C.cajan_07826, C.cajan_07854, C.cajan_07858, C.cajan_07862, C.cajan_07879, C.cajan_07899, C.cajan_07913, C.cajan_07915, C.cajan_07931, C.cajan_07949, C.cajan_07971, C.cajan_07988, C.cajan_08050, C.cajan_08111, C.cajan_08113, C.cajan_08139, C.cajan_08143, C.cajan_08153, C.cajan_08154, C.cajan_08158, C.cajan_08162,
C.cajan_08166, C.cajan_08167, C.cajan_08170, C.cajan_08179, C.cajan_08181, C.cajan_08203, C.cajan_08220, C.cajan_08228, C.cajan_08282, C.cajan_08296, C.cajan_08297, C.cajan_08299, C.cajan_08319, C.cajan_08336, C.cajan_08352, C.cajan_08437, C.cajan_08486, C.cajan_08518, C.cajan_08559, C.cajan_08615, C.cajan_08699, C.cajan_08718, C.cajan_08722, C.cajan_08725, C.cajan_08909,
C.cajan_08951, C.cajan_08971, C.cajan_09035, C.cajan_09048, C.cajan_09088, C.cajan_09093, C.cajan_09096, C.cajan_09116, C.cajan_09138, C.cajan_09145, C.cajan_09178, C.cajan_09182, C.cajan_09216, C.cajan_09241, C.cajan_09245, C.cajan_09246, C.cajan_09264, C.cajan_09270, C.cajan_09281, C.cajan_09325, C.cajan_09372, C.cajan_09410, C.cajan_09461, C.cajan_09462, C.cajan_09503,
C.cajan_09564, C.cajan_09600, C.cajan_09605, C.cajan_09638, C.cajan_09648, C.cajan_09730, C.cajan_09770, C.cajan_09775, C.cajan_09824, C.cajan_09827, C.cajan_09832, C.cajan_09910, C.cajan_09913, C.cajan_09914, C.cajan_09969, C.cajan_10028, C.cajan_10049, C.cajan_10077, C.cajan_10080, C.cajan_10153, C.cajan_10182, C.cajan_10312, C.cajan_10350, C.cajan_10472, C.cajan_10480,
C.cajan_10487, C.cajan_10527, C.cajan_10651, C.cajan_10713, C.cajan_10765, C.cajan_10782, C.cajan_10785, C.cajan_10793, C.cajan_10805, C.cajan_10811, C.cajan_10833, C.cajan_10869, C.cajan_10877, C.cajan_10888, C.cajan_10948, C.cajan_10950, C.cajan_10959, C.cajan_10977, C.cajan_11090, C.cajan_11094, C.cajan_11113, C.cajan_11270, C.cajan_11409, C.cajan_11441, C.cajan_11473,
C.cajan_11542, C.cajan_11588, C.cajan_11630, C.cajan_11644, C.cajan_11723, C.cajan_11730, C.cajan_11782, C.cajan_11785, C.cajan_11805, C.cajan_11836, C.cajan_11847, C.cajan_11858, C.cajan_11896, C.cajan_11947, C.cajan_11984, C.cajan_11989, C.cajan_12043, C.cajan_12054, C.cajan_12062, C.cajan_12103, C.cajan_12145, C.cajan_12178, C.cajan_12201, C.cajan_12296, C.cajan_12302,
C.cajan_12306, C.cajan_12324, C.cajan_12328, C.cajan_12390, C.cajan_12394, C.cajan_12443, C.cajan_12468, C.cajan_12488, C.cajan_12506, C.cajan_12525, C.cajan_12546, C.cajan_12549, C.cajan_12560, C.cajan_12575, C.cajan_12585, C.cajan_12625, C.cajan_12733, C.cajan_12801, C.cajan_12804, C.cajan_12815, C.cajan_12825, C.cajan_12889, C.cajan_12897, C.cajan_12898, C.cajan_12911,
C.cajan_12914, C.cajan_12924, C.cajan_12925, C.cajan_12945, C.cajan_12995, C.cajan_13000, C.cajan_13024, C.cajan_13114, C.cajan_13116, C.cajan_13133, C.cajan_13220, C.cajan_13232, C.cajan_13265, C.cajan_13272, C.cajan_13276, C.cajan_13352, C.cajan_13426, C.cajan_13433, C.cajan_13590, C.cajan_13604, C.cajan_13649, C.cajan_13702, C.cajan_13732, C.cajan_13760, C.cajan_13791,
C.cajan_13798, C.cajan_13799, C.cajan_13807, C.cajan_13826, C.cajan_13914, C.cajan_13996, C.cajan_14006, C.cajan_14031, C.cajan_14065, C.cajan_14233, C.cajan_14267, C.cajan_14286, C.cajan_14370, C.cajan_14375, C.cajan_14452, C.cajan_14487, C.cajan_14500, C.cajan_14594, C.cajan_14609, C.cajan_14661, C.cajan_14668, C.cajan_14685, C.cajan_14732, C.cajan_14777, C.cajan_14813,
C.cajan_14898, C.cajan_14932, C.cajan_15034, C.cajan_15130, C.cajan_15152, C.cajan_15180, C.cajan_15241, C.cajan_15311, C.cajan_15312, C.cajan_15420, C.cajan_15500, C.cajan_15520, C.cajan_15541, C.cajan_15550, C.cajan_15564, C.cajan_15567, C.cajan_15580, C.cajan_15621, C.cajan_15693, C.cajan_15697, C.cajan_15702, C.cajan_15728, C.cajan_15861, C.cajan_15892, C.cajan_15927,
C.cajan_15954, C.cajan_15977, C.cajan_15980, C.cajan_15985, C.cajan_15998, C.cajan_16049, C.cajan_16059, C.cajan_16084, C.cajan_16123, C.cajan_16127, C.cajan_16167, C.cajan_16244, C.cajan_16255, C.cajan_16279, C.cajan_16301, C.cajan_16402, C.cajan_16467, C.cajan_16500, C.cajan_16516, C.cajan_16568, C.cajan_16598, C.cajan_16612, C.cajan_16635, C.cajan_16640, C.cajan_16702,
C.cajan_16740, C.cajan_16749, C.cajan_16801, C.cajan_16814, C.cajan_16833, C.cajan_16880, C.cajan_16977, C.cajan_16994, C.cajan_16998, C.cajan_17017, C.cajan_17041, C.cajan_17057, C.cajan_17074, C.cajan_17096, C.cajan_17189, C.cajan_17192, C.cajan_17204, C.cajan_17275, C.cajan_17290, C.cajan_17384, C.cajan_17385, C.cajan_17426, C.cajan_17582, C.cajan_17608, C.cajan_17609,
C.cajan_17652, C.cajan_17655, C.cajan_17672, C.cajan_17673, C.cajan_17778, C.cajan_17780, C.cajan_17808, C.cajan_17838, C.cajan_17862, C.cajan_17894, C.cajan_17900, C.cajan_17903, C.cajan_17917, C.cajan_18008, C.cajan_18042, C.cajan_18084, C.cajan_18140, C.cajan_18153, C.cajan_18178, C.cajan_18183, C.cajan_18185, C.cajan_18186, C.cajan_18189, C.cajan_18215, C.cajan_18216,
C.cajan_18236, C.cajan_18240, C.cajan_18276, C.cajan_18306, C.cajan_18312, C.cajan_18335, C.cajan_18350, C.cajan_18429, C.cajan_18461, C.cajan_18475, C.cajan_18527, C.cajan_18542, C.cajan_18578, C.cajan_18614, C.cajan_18615, C.cajan_18625, C.cajan_18649, C.cajan_18661, C.cajan_18686, C.cajan_18758, C.cajan_18803, C.cajan_18847, C.cajan_18850, C.cajan_18851, C.cajan_18880,
C.cajan_18906, C.cajan_18945, C.cajan_18993, C.cajan_18998, C.cajan_19005, C.cajan_19026, C.cajan_19047, C.cajan_19063, C.cajan_19117, C.cajan_19144, C.cajan_19153, C.cajan_19218, C.cajan_19284, C.cajan_19311, C.cajan_19343, C.cajan_19368, C.cajan_19388, C.cajan_19401, C.cajan_19407, C.cajan_19434, C.cajan_19451, C.cajan_19478, C.cajan_19497, C.cajan_19515, C.cajan_19562,
C.cajan_19574, C.cajan_19656, C.cajan_19668, C.cajan_19684, C.cajan_19720, C.cajan_19729, C.cajan_19743, C.cajan_19762, C.cajan_19791, C.cajan_19797, C.cajan_19836, C.cajan_19859, C.cajan_19883, C.cajan_19892, C.cajan_19909, C.cajan_19918, C.cajan_19921, C.cajan_19938, C.cajan_19958, C.cajan_20004, C.cajan_20103, C.cajan_20158, C.cajan_20168, C.cajan_20342, C.cajan_20353,
C.cajan_20356, C.cajan_20509, C.cajan_20513, C.cajan_20524, C.cajan_20566, C.cajan_20601, C.cajan_20606, C.cajan_20652, C.cajan_20654, C.cajan_20664, C.cajan_20739, C.cajan_20776, C.cajan_20789, C.cajan_20820, C.cajan_20821, C.cajan_20837, C.cajan_20869, C.cajan_20897, C.cajan_20919, C.cajan_20931, C.cajan_20954, C.cajan_20966, C.cajan_21007, C.cajan_21012, C.cajan_21016,
C.cajan_21068, C.cajan_21075, C.cajan_21108, C.cajan_21193, C.cajan_21230, C.cajan_21243, C.cajan_21323, C.cajan_21360, C.cajan_21362, C.cajan_21368, C.cajan_21436, C.cajan_21439, C.cajan_21449, C.cajan_21470, C.cajan_21519, C.cajan_21525, C.cajan_21528, C.cajan_21533, C.cajan_21569, C.cajan_21594, C.cajan_21623, C.cajan_21642, C.cajan_21656, C.cajan_21718, C.cajan_21722,
C.cajan_21724, C.cajan_21744, C.cajan_21746, C.cajan_21756, C.cajan_21767, C.cajan_21808, C.cajan_21822, C.cajan_21858, C.cajan_21860, C.cajan_21922, C.cajan_21928, C.cajan_21943, C.cajan_21977, C.cajan_22028, C.cajan_22030, C.cajan_22148, C.cajan_22170, C.cajan_22264, C.cajan_22311, C.cajan_22406, C.cajan_22409, C.cajan_22457, C.cajan_22488, C.cajan_22493, C.cajan_22554,
C.cajan_22557, C.cajan_22766, C.cajan_22775, C.cajan_22784, C.cajan_22788, C.cajan_22789, C.cajan_22842, C.cajan_22888, C.cajan_22915, C.cajan_23087, C.cajan_23104, C.cajan_23113, C.cajan_23145, C.cajan_23146, C.cajan_23154, C.cajan_23179, C.cajan_23231, C.cajan_23252, C.cajan_23276, C.cajan_23307, C.cajan_23331, C.cajan_23420, C.cajan_23427, C.cajan_23447, C.cajan_23449,
C.cajan_23486, C.cajan_23492, C.cajan_23500, C.cajan_23506, C.cajan_23513, C.cajan_23519, C.cajan_23587, C.cajan_23591, C.cajan_23636, C.cajan_23651, C.cajan_23658, C.cajan_23661, C.cajan_23674, C.cajan_23732, C.cajan_23857, C.cajan_23876, C.cajan_23877, C.cajan_23972, C.cajan_23975, C.cajan_24021, C.cajan_24028, C.cajan_24037, C.cajan_24061, C.cajan_24062, C.cajan_24070,
C.cajan_24087, C.cajan_24103, C.cajan_24168, C.cajan_24212, C.cajan_24301, C.cajan_24309, C.cajan_24313, C.cajan_24337, C.cajan_24431, C.cajan_24475, C.cajan_24539, C.cajan_24542, C.cajan_24551, C.cajan_24605, C.cajan_24622, C.cajan_24627, C.cajan_24653, C.cajan_24666, C.cajan_24687, C.cajan_24689, C.cajan_24723, C.cajan_24756, C.cajan_24769, C.cajan_24783, C.cajan_24794,
C.cajan_24989, C.cajan_25013, C.cajan_25017, C.cajan_25089, C.cajan_25146, C.cajan_25210, C.cajan_25281, C.cajan_25347, C.cajan_25359, C.cajan_25426, C.cajan_25445, C.cajan_25488, C.cajan_25497, C.cajan_25509, C.cajan_25527, C.cajan_25546, C.cajan_25549, C.cajan_25564, C.cajan_25565, C.cajan_25592, C.cajan_25608, C.cajan_25609, C.cajan_25631, C.cajan_25697, C.cajan_25712,
C.cajan_25793, C.cajan_25794, C.cajan_25827, C.cajan_25837, C.cajan_25843, C.cajan_25866, C.cajan_25870, C.cajan_25871, C.cajan_25902, C.cajan_25963, C.cajan_26003, C.cajan_26016, C.cajan_26096, C.cajan_26099, C.cajan_26140, C.cajan_26145, C.cajan_26163, C.cajan_26186, C.cajan_26188, C.cajan_26191, C.cajan_26265, C.cajan_26278, C.cajan_26280, C.cajan_26288, C.cajan_26347,
C.cajan_26439, C.cajan_26463, C.cajan_26556, C.cajan_26574, C.cajan_26632, C.cajan_26647, C.cajan_26753, C.cajan_26779, C.cajan_26804, C.cajan_26842, C.cajan_26934, C.cajan_26939, C.cajan_26971, C.cajan_26972, C.cajan_27111, C.cajan_27116, C.cajan_27179, C.cajan_27182, C.cajan_27190, C.cajan_27263, C.cajan_27266, C.cajan_27292, C.cajan_27312, C.cajan_27448, C.cajan_27476,
C.cajan_27522, C.cajan_27587, C.cajan_27632, C.cajan_27641, C.cajan_27675, C.cajan_27680, C.cajan_27692, C.cajan_27700, C.cajan_27719, C.cajan_27767, C.cajan_27790, C.cajan_27829, C.cajan_27836, C.cajan_27913, C.cajan_27914, C.cajan_27937, C.cajan_27967, C.cajan_27969, C.cajan_27976, C.cajan_27988, C.cajan_28031, C.cajan_28057, C.cajan_28073, C.cajan_28082, C.cajan_28085,
C.cajan_28086, C.cajan_28125, C.cajan_28146, C.cajan_28159, C.cajan_28170, C.cajan_28286, C.cajan_28450, C.cajan_28478, C.cajan_28496, C.cajan_28534, C.cajan_28600, C.cajan_28602, C.cajan_28605, C.cajan_28635, C.cajan_28641, C.cajan_28731, C.cajan_28779, C.cajan_28780, C.cajan_28790, C.cajan_28809, C.cajan_28818, C.cajan_28820, C.cajan_28829, C.cajan_28830, C.cajan_28926,
C.cajan_29022, C.cajan_29037, C.cajan_29076, C.cajan_29084, C.cajan_29121, C.cajan_29175, C.cajan_29198, C.cajan_29204, C.cajan_29308, C.cajan_29356, C.cajan_29361, C.cajan_29396, C.cajan_29414, C.cajan_29417, C.cajan_29447, C.cajan_29450, C.cajan_29488, C.cajan_29496, C.cajan_29559, C.cajan_29561, C.cajan_29579, C.cajan_29676, C.cajan_29738, C.cajan_29754, C.cajan_29793,
C.cajan_29853, C.cajan_29855, C.cajan_29906, C.cajan_29912, C.cajan_29948, C.cajan_29973, C.cajan_30080, C.cajan_30133, C.cajan_30145, C.cajan_30163, C.cajan_30174, C.cajan_30187, C.cajan_30203, C.cajan_30219, C.cajan_30261, C.cajan_30325, C.cajan_30415, C.cajan_30420, C.cajan_30484, C.cajan_30614, C.cajan_30639, C.cajan_30644, C.cajan_30709, C.cajan_30715, C.cajan_30785,
C.cajan_30807, C.cajan_30812, C.cajan_30818, C.cajan_30859, C.cajan_30888, C.cajan_30927, C.cajan_31010, C.cajan_31041, C.cajan_31049, C.cajan_31068, C.cajan_31076, C.cajan_31078, C.cajan_31137, C.cajan_31247, C.cajan_31383, C.cajan_31402, C.cajan_31440, C.cajan_31496, C.cajan_31616, C.cajan_31629, C.cajan_31663, C.cajan_31685, C.cajan_31739, C.cajan_31745, C.cajan_31778,
C.cajan_31815, C.cajan_31828, C.cajan_31878, C.cajan_31886, C.cajan_32089, C.cajan_32101, C.cajan_32130, C.cajan_32194, C.cajan_32206, C.cajan_32302, C.cajan_32307, C.cajan_32356, C.cajan_32358, C.cajan_32371, C.cajan_32501, C.cajan_32511, C.cajan_32547, C.cajan_32745, C.cajan_32774, C.cajan_32858, C.cajan_32902, C.cajan_32942, C.cajan_32963, C.cajan_32987, C.cajan_33012,
C.cajan_33045, C.cajan_33141, C.cajan_33201, C.cajan_33202, C.cajan_33221, C.cajan_33237, C.cajan_33245, C.cajan_33252, C.cajan_33260, C.cajan_33324, C.cajan_33325, C.cajan_33424, C.cajan_33491, C.cajan_33494, C.cajan_33540, C.cajan_33564, C.cajan_33578, C.cajan_33582, C.cajan_33600, C.cajan_33613, C.cajan_33626, C.cajan_33661, C.cajan_33688, C.cajan_33788, C.cajan_33933,
C.cajan_33941, C.cajan_34000, C.cajan_34002, C.cajan_34022, C.cajan_34023, C.cajan_34051, C.cajan_34064, C.cajan_34113, C.cajan_34184, C.cajan_34199, C.cajan_34208, C.cajan_34232, C.cajan_34284, C.cajan_34344, C.cajan_34346, C.cajan_34347, C.cajan_34370, C.cajan_34383, C.cajan_34421, C.cajan_34564, C.cajan_34582, C.cajan_34658, C.cajan_34659, C.cajan_34695, C.cajan_34724,
C.cajan_34725, C.cajan_34838, C.cajan_34911, C.cajan_34918, C.cajan_34937, C.cajan_34954, C.cajan_34992, C.cajan_35108, C.cajan_35112, C.cajan_35193, C.cajan_35231, C.cajan_35240, C.cajan_35356, C.cajan_35461, C.cajan_35520, C.cajan_35547, C.cajan_35550, C.cajan_35622, C.cajan_35667, C.cajan_35697, C.cajan_35706, C.cajan_35724, C.cajan_35806, C.cajan_35881, C.cajan_35972,
C.cajan_36043, C.cajan_36068, C.cajan_36125, C.cajan_36154, C.cajan_36155, C.cajan_36198, C.cajan_36226, C.cajan_36319, C.cajan_36375, C.cajan_36383, C.cajan_36386, C.cajan_36445, C.cajan_36494, C.cajan_36559, C.cajan_36560, C.cajan_36593, C.cajan_36596, C.cajan_36626, C.cajan_36628, C.cajan_36649, C.cajan_36656, C.cajan_36759, C.cajan_36765, C.cajan_36771, C.cajan_36777,
C.cajan_36799, C.cajan_36831, C.cajan_36841, C.cajan_36991, C.cajan_37007, C.cajan_37103, C.cajan_37170, C.cajan_37225, C.cajan_37258, C.cajan_37320, C.cajan_37346, C.cajan_37347, C.cajan_37364, C.cajan_37387, C.cajan_37470, C.cajan_37489, C.cajan_37496, C.cajan_37519, C.cajan_37575, C.cajan_37663, C.cajan_37703, C.cajan_37747, C.cajan_37776, C.cajan_37778, C.cajan_37843,
C.cajan_37847, C.cajan_37913, C.cajan_37965, C.cajan_38026, C.cajan_38027, C.cajan_38108, C.cajan_38188, C.cajan_38201, C.cajan_38211, C.cajan_38321, C.cajan_38392, C.cajan_38423, C.cajan_38429, C.cajan_38551, C.cajan_38604, C.cajan_38693, C.cajan_38698, C.cajan_38750, C.cajan_38865, C.cajan_38932, C.cajan_38998, C.cajan_39023, C.cajan_39028, C.cajan_39047, C.cajan_39149,
C.cajan_39150, C.cajan_39165, C.cajan_39338, C.cajan_39349, C.cajan_39374, C.cajan_39447, C.cajan_39626, C.cajan_39705, C.cajan_39712, C.cajan_39723, C.cajan_39739, C.cajan_39866, C.cajan_39955, C.cajan_39982, C.cajan_39996, C.cajan_40026, C.cajan_40068, C.cajan_40300, C.cajan_40451, C.cajan_40611, C.cajan_40631, C.cajan_40742, C.cajan_40774, C.cajan_40909, C.cajan_40974,
C.cajan_41031, C.cajan_41045, C.cajan_41047, C.cajan_41100, C.cajan_41106, C.cajan_41107, C.cajan_41119, C.cajan_41269, C.cajan_41287, C.cajan_41427, C.cajan_41449, C.cajan_41571, C.cajan_41694, C.cajan_41718, C.cajan_41726, C.cajan_41755, C.cajan_41794, C.cajan_41798, C.cajan_41841, C.cajan_41891, C.cajan_42169, C.cajan_42198, C.cajan_42353, C.cajan_42403, C.cajan_42441,
C.cajan_42530, C.cajan_42534, C.cajan_42546, C.cajan_42562, C.cajan_42637, C.cajan_42638, C.cajan_42665, C.cajan_42713, C.cajan_42747, C.cajan_42754, C.cajan_42763, C.cajan_42962, C.cajan_43097, C.cajan_43610, C.cajan_43894, C.cajan_43919, C.cajan_43922, C.cajan_43932, C.cajan_43951, C.cajan_44032, C.cajan_44036, C.cajan_44074, C.cajan_44147, C.cajan_44325, C.cajan_44384,
C.cajan_44509, C.cajan_44802, C.cajan_44898, C.cajan_45040, C.cajan_45211, C.cajan_45222, C.cajan_45241, C.cajan_45332, C.cajan_45459, C.cajan_45571, C.cajan_45726, C.cajan_45835, C.cajan_46025, C.cajan_46100, C.cajan_46126, C.cajan_46251, C.cajan_46260, C.cajan_46489, C.cajan_46502, C.cajan_46520, C.cajan_46603, C.cajan_46630, C.cajan_46699, C.cajan_47490, C.cajan_47691,
C.cajan_48189, C.cajan_48553, C.cajan_48582
